# Protein biosynthesis > ribosome biogenesis > large ribosomal subunit (LSU) > LSU processome > pre-60S ribosomal subunit nuclear export > NOC export complexes > component NOC3

Organism: Physcomitrium patens
Source: MapMan bin assignment (MapMan store resource 542)

Genes assigned to this bin (1):
- pp3c3_9760v3.1

Identifier: 17.1.2.2.2.1.3
Parent bin: Protein biosynthesis > ribosome biogenesis > large ribosomal subunit (LSU) > LSU processome > pre-60S ribosomal subunit nuclear export > NOC export complexes
